One subsystem of 9685 (GEMsforTrophicLevels), a genome-scale metabolic model of Felis catus: 170 reactions and 170 genes (part 1 of 2).

reaction | equation | compartment | EC | gene rule | PMID
Gamma-Glutamyltransferase | H+ + leukotriene C4 → 5-L-gamma-glutamyl + LTD4 | extracellular | 2.3.2.2 | ENSFCAG00000001514 or ENSFCAG00000002307 or ENSFCAG00000030810 or ENSFCAG00000039677 | 6122208
Membrane Dipeptidase | H2O + LTD4 → glycine + leukotriene E4 | extracellular | 3.4.13.19 | ENSFCAG00000003788 or ENSFCAG00000012856 or ENSFCAG00000050171 | 3563417, 6293969
HMR_1088 | CoA + H+ + N-acetyl-LTE4 ⇌ acetyl-CoA + leukotriene E4 | cytosol | 2.3.1.- | ENSFCAG00000000132 or ENSFCAG00000000587 or ENSFCAG00000000783 or ENSFCAG00000001741 or ENSFCAG00000002028 or ENSFCAG00000003022 or ENSFCAG00000004172 or ENSFCAG00000004289 or ENSFCAG00000004587 or ENSFCAG00000005854 or ENSFCAG00000006280 or ENSFCAG00000006635 or ENSFCAG00000006708 or ENSFCAG00000007107 or ENSFCAG00000007342 or ENSFCAG00000007646 or ENSFCAG00000007647 or ENSFCAG00000008533 or ENSFCAG00000009375 or ENSFCAG00000009537 or ENSFCAG00000010703 or ENSFCAG00000011034 or ENSFCAG00000012351 or ENSFCAG00000012816 or ENSFCAG00000013425 or ENSFCAG00000014009 or ENSFCAG00000014128 or ENSFCAG00000014362 or ENSFCAG00000014426 or ENSFCAG00000014660 or ENSFCAG00000018593 or ENSFCAG00000018974 or ENSFCAG00000021957 or ENSFCAG00000023338 or ENSFCAG00000025233 or ENSFCAG00000025301 or ENSFCAG00000025956 or ENSFCAG00000027034 or ENSFCAG00000027346 or ENSFCAG00000027684 or ENSFCAG00000028113 or ENSFCAG00000028517 or ENSFCAG00000028705 or ENSFCAG00000028853 or ENSFCAG00000029571 or ENSFCAG00000029620 or ENSFCAG00000030100 or ENSFCAG00000030784 or ENSFCAG00000030983 or ENSFCAG00000032094 or ENSFCAG00000034371 or ENSFCAG00000036450 or ENSFCAG00000038387 or ENSFCAG00000038540 or ENSFCAG00000046252 or ENSFCAG00000050387 | 9870464, 9755286, 10833489, 9526099
HMR_1087 | H+ + leukotriene E4 → 11-trans-LTE4 | cytosol | - | - | -
HMR_1091 | CoA + H+ + N-acetyl-LTE4 ⇌ acetyl-CoA + leukotriene E4 | nucleus | 2.3.1.- | ENSFCAG00000000132 or ENSFCAG00000000587 or ENSFCAG00000000783 or ENSFCAG00000001741 or ENSFCAG00000002028 or ENSFCAG00000003022 or ENSFCAG00000004172 or ENSFCAG00000004289 or ENSFCAG00000004587 or ENSFCAG00000005854 or ENSFCAG00000006280 or ENSFCAG00000006635 or ENSFCAG00000006708 or ENSFCAG00000007107 or ENSFCAG00000007342 or ENSFCAG00000007646 or ENSFCAG00000007647 or ENSFCAG00000008533 or ENSFCAG00000009375 or ENSFCAG00000009537 or ENSFCAG00000010703 or ENSFCAG00000011034 or ENSFCAG00000012351 or ENSFCAG00000012816 or ENSFCAG00000013425 or ENSFCAG00000014009 or ENSFCAG00000014128 or ENSFCAG00000014362 or ENSFCAG00000014426 or ENSFCAG00000014660 or ENSFCAG00000018593 or ENSFCAG00000018974 or ENSFCAG00000021957 or ENSFCAG00000023338 or ENSFCAG00000025233 or ENSFCAG00000025301 or ENSFCAG00000025956 or ENSFCAG00000027034 or ENSFCAG00000027346 or ENSFCAG00000027684 or ENSFCAG00000028113 or ENSFCAG00000028517 or ENSFCAG00000028705 or ENSFCAG00000028853 or ENSFCAG00000029571 or ENSFCAG00000029620 or ENSFCAG00000030100 or ENSFCAG00000030784 or ENSFCAG00000030983 or ENSFCAG00000032094 or ENSFCAG00000034371 or ENSFCAG00000036450 or ENSFCAG00000038387 or ENSFCAG00000038540 or ENSFCAG00000046252 or ENSFCAG00000050387 | 9870464, 9755286, 10833489, 9526099
HMR_1093 | 5,6-epoxytetraene + H2O + NADP+ ⇌ H+ + leukotriene A4 + NADPH + O2 | cytosol | 1.13.11.31, 1.13.11.34 | ENSFCAG00000001355 or ENSFCAG00000013124 | 10224163, 9870464, 11323741
HMR_1080 | H2O + leukotriene A4 → leukotriene B4 | cytosol | 3.3.2.6, 3.4.11.6 | ENSFCAG00000000448 or ENSFCAG00000018521 | 6490615, 2995393
HMR_1100 | leukotriene B4 + NAD+ → 12-keto-LTB4 + H+ + NADH | cytosol | 1.1.1.184 | ENSFCAG00000009295 or ENSFCAG00000023641 or ENSFCAG00000025768 or ENSFCAG00000032402 or ENSFCAG00000035695 | 9862787, 11368003, 9799565
HMR_1107 | 12-keto-LTB4 + H+ + NADPH + O2 → 12-oxo-20-hydroxy-LTB4 + H2O + NADP+ | cytosol | 1.14.13.30 | ENSFCAG00000008623 or ENSFCAG00000028754 or ENSFCAG00000048595 | 9799565, 9862787, 11368003
HMR_1109 | 12-oxo-20-hydroxy-LTB4 + H+ + NADPH + O2 → 12-oxo-20-dihydroxy-LTB4 + H2O + NADP+ | cytosol | 1.14.13.30 | ENSFCAG00000008623 or ENSFCAG00000028754 or ENSFCAG00000048595 | 9799565, 9862787, 11368003
HMR_1111 | 12-oxo-20-dihydroxy-LTB4 + H+ + NADPH + O2 → 12-oxo-20-trihydroxy-LTB4 + H2O + NADP+ | cytosol | 1.14.13.30 | ENSFCAG00000008623 or ENSFCAG00000028754 or ENSFCAG00000048595 | 9799565, 9862787, 11368003
HMR_1114 | 12-oxo-20-carboxy-LTB4 + H+ + H2O ⇌ 12-oxo-20-trihydroxy-LTB4 | cytosol | - | - | 9799565, 9862787, 11368003
HMR_1113 | 12,20-dioxo-LTB4 + H2O ⇌ 12-oxo-20-dihydroxy-LTB4 | cytosol | - | - | 9799565, 9862787, 11368003
HMR_1119 | 12-keto-LTB4 + GSH ⇌ 12-oxo-c-LTB3 | cytosol | 2.5.1.18 | ENSFCAG00000003961 or ENSFCAG00000004311 or ENSFCAG00000004759 or ENSFCAG00000006022 or ENSFCAG00000011729 or ENSFCAG00000015598 or ENSFCAG00000015599 or ENSFCAG00000025597 or ENSFCAG00000028794 or ENSFCAG00000030404 or ENSFCAG00000034807 or ENSFCAG00000036046 | 8244977
HMR_1123 | 10,11-dihydro-12R-hydroxy-LTC4 + NADP+ ⇌ 12-oxo-c-LTB3 + H+ + NADPH | cytosol | 1.1.1.184 | ENSFCAG00000009295 or ENSFCAG00000023641 or ENSFCAG00000025768 or ENSFCAG00000032402 or ENSFCAG00000035695 | 8244977
HMR_1228 | 12-keto-LTB4 + H+ + NADH → 10,11-dihydro-12-oxo-LTB4 + NAD+ | cytosol | 1.3.1.- | ENSFCAG00000004339 or ENSFCAG00000022122 or ENSFCAG00000031818 | 9862787, 8244977
HMR_1231 | 10,11-dihydro-12-oxo-LTB4 + H+ + NADPH → 10,11-dihydro-LTB4 + NADP+ | cytosol | 1.1.1.184 | ENSFCAG00000009295 or ENSFCAG00000023641 or ENSFCAG00000025768 or ENSFCAG00000032402 or ENSFCAG00000035695 | 9862787, 8244977
HMR_1234 | 10,11-dihydro-LTB4 + H+ + NADPH + O2 → 20-OH-10,11-dihydro-LTB4 + H2O + NADP+ | cytosol | 1.14.13.30 | ENSFCAG00000008623 or ENSFCAG00000028754 or ENSFCAG00000048595 | 9862787, 8244977
HMR_1236 | 20-OH-10,11-dihydro-LTB4 + H+ + NADPH + O2 → 10,11-dihydro-20-dihydroxy-LTB4 + H2O + NADP+ | cytosol | 1.14.13.30 | ENSFCAG00000008623 or ENSFCAG00000028754 or ENSFCAG00000048595 | 9862787, 8244977
HMR_1238 | 10,11-dihydro-20-dihydroxy-LTB4 + H+ + NADPH + O2 → 10,11-dihydro-20-trihydroxy-LTB4 + H2O + NADP+ | cytosol | 1.14.13.30 | ENSFCAG00000008623 or ENSFCAG00000028754 or ENSFCAG00000048595 | 9862787, 8244977
HMR_1241 | 10,11-dihydro-20-trihydroxy-LTB4 ⇌ 20-COOH-10,11-dihydro-LTB4 + H+ + H2O | cytosol | - | - | -
HMR_1244 | 20-COOH-10,11-dihydro-LTB4 + NADP+ → 20-COOH-LTB4 + H+ + NADPH | cytosol | 1.1.1.184 | ENSFCAG00000009295 or ENSFCAG00000023641 or ENSFCAG00000025768 or ENSFCAG00000032402 or ENSFCAG00000035695 | 9862787, 8847485
HMR_1132 | 20-COOH-LTB4 + 2 H+ + NADH ⇌ 20-oxo-LTB4 + H2O + NAD+ | cytosol | 1.2.1.3 | ENSFCAG00000002741 or ENSFCAG00000004312 or ENSFCAG00000022000 or ENSFCAG00000025303 or ENSFCAG00000031152 | 9799565, 9862787, 11368003
Alcohol Dehydrogenase | 20-OH-LTB4 + NAD+ ⇌ 20-oxo-LTB4 + H+ + NADH | cytosol | 1.1.1.1 | ENSFCAG00000005005 or ENSFCAG00000005009 or ENSFCAG00000030205 or ENSFCAG00000030377 | 9862787, 11368003, 9799565
HMR_1248 | 20-COOH-LTB4 + ATP + CoA ⇌ 20-CoA-20-oxo-LTB4 + AMP + PPi | cytosol | 6.2.1.3 | ENSFCAG00000003196 or ENSFCAG00000005085 or ENSFCAG00000005918 or ENSFCAG00000006754 or ENSFCAG00000011025 or ENSFCAG00000011809 or ENSFCAG00000012505 or ENSFCAG00000023079 or ENSFCAG00000029469 | 9784915
HMR_1263 | 10,11-dihydro-LTB4-CoA + AMP + PPi ⇌ 10,11-dihydro-LTB4 + ATP + CoA | cytosol | 6.2.1.3 | ENSFCAG00000003196 or ENSFCAG00000005085 or ENSFCAG00000005918 or ENSFCAG00000006754 or ENSFCAG00000011025 or ENSFCAG00000011809 or ENSFCAG00000012505 or ENSFCAG00000023079 or ENSFCAG00000029469 | 9784915
HMR_1285 | 10,11-dihydro-12-epi-LTB4 ⇌ 10,11-dihydro-LTB4 | cytosol | - | - | 9862787, 8244977
Carbonyl Reductase (NADPH) | 10,11-dihydro-12-epi-LTB4 + NADP+ ⇌ 10,11-dihydro-12-oxo-LTB4 + H+ + NADPH | cytosol | 1.1.1.184 | ENSFCAG00000009295 or ENSFCAG00000023641 or ENSFCAG00000025768 or ENSFCAG00000032402 or ENSFCAG00000035695 | -
Leukotriene-B4 20-Monooxygenase | H+ + leukotriene B4 + NADPH + O2 → 20-OH-LTB4 + H2O + NADP+ | cytosol | 1.14.13.30 | ENSFCAG00000008623 or ENSFCAG00000028754 or ENSFCAG00000048595 | -
HMR_1137 | 20-OH-LTB4 + H+ + NADPH + O2 → 20-dihydroxy-LTB4 + H2O + NADP+ | cytosol | 1.14.13.30 | ENSFCAG00000008623 or ENSFCAG00000028754 or ENSFCAG00000048595 | 9799565, 9862787, 11368003
HMR_1139 | 20-dihydroxy-LTB4 + H+ + NADPH + O2 → 20-trihydroxy-LTB4 + H2O + NADP+ | cytosol | 1.14.13.30 | ENSFCAG00000008623 or ENSFCAG00000028754 or ENSFCAG00000048595 | 9799565, 9862787, 11368003
Leukotriene-C4 Synthase | GSH + leukotriene A4 → leukotriene C4 | cytosol | 4.4.1.20 | ENSFCAG00000019371 | 8052639, 7937884
HMR_4796 | H2O + leukotriene C4 → glutamate + LTD4 | cytosol | 2.3.2.2 | ENSFCAG00000001514 or ENSFCAG00000002307 or ENSFCAG00000030810 or ENSFCAG00000039677 | 1968061
HMR_1092 | H2O + leukotriene A4 → 12-epi-LTB4 | cytosol | - | - | -
HMR_1096 | H+ + leukotriene A4 + NADPH + O2 → 5,6-epoxytetraene + H2O + NADP+ | nucleus | 1.13.11.31, 1.13.11.34 | ENSFCAG00000001355 or ENSFCAG00000013124 | 10224163, 9870464, 11323741
HMR_1098 | 13,14-dihydro-15-oxo-lipoxin A4 + NADP+ ⇌ 15-oxo-lipoxin A4 + H+ + NADPH | cytosol | 1.1.1.- | ENSFCAG00000002265 or ENSFCAG00000002594 or ENSFCAG00000005005 or ENSFCAG00000005625 or ENSFCAG00000006270 or ENSFCAG00000006986 or ENSFCAG00000007367 or ENSFCAG00000009095 or ENSFCAG00000011837 or ENSFCAG00000014092 or ENSFCAG00000014982 or ENSFCAG00000015372 or ENSFCAG00000022130 or ENSFCAG00000022133 or ENSFCAG00000024343 or ENSFCAG00000024693 or ENSFCAG00000027537 or ENSFCAG00000030053 or ENSFCAG00000030181 or ENSFCAG00000030280 or ENSFCAG00000032766 | 10837478
HMR_1097 | 15-oxo-lipoxin A4 + H+ + NADH ⇌ lipoxin A4 + NAD+ | cytosol | 1.1.1.141 | ENSFCAG00000004720 | -
HMR_1099 | 13,14-dihydro-15-oxo-lipoxin A4 + H+ + NADPH ⇌ 13,14-dihydro-lipoxin A4 + NADP+ | cytosol | 1.1.1.141 | ENSFCAG00000004720 | -
HMR_1101 | leukotriene B4 + NAD+ → 12-keto-LTB4 + H+ + NADH | mitochondria | 1.1.1.184 | ENSFCAG00000009295 or ENSFCAG00000023641 or ENSFCAG00000025768 or ENSFCAG00000032402 or ENSFCAG00000035695 | 9862787, 11368003, 9799565
HMR_1120 | 12-keto-LTB4 + GSH ⇌ 12-oxo-c-LTB3 | mitochondria | 2.5.1.18 | ENSFCAG00000003961 or ENSFCAG00000004311 or ENSFCAG00000004759 or ENSFCAG00000006022 or ENSFCAG00000011729 or ENSFCAG00000015598 or ENSFCAG00000015599 or ENSFCAG00000025597 or ENSFCAG00000028794 or ENSFCAG00000030404 or ENSFCAG00000034807 or ENSFCAG00000036046 | 8244977
HMR_1124 | 10,11-dihydro-12R-hydroxy-LTC4 + NADP+ ⇌ 12-oxo-c-LTB3 + H+ + NADPH | mitochondria | 1.1.1.184 | ENSFCAG00000009295 or ENSFCAG00000023641 or ENSFCAG00000025768 or ENSFCAG00000032402 or ENSFCAG00000035695 | 8244977
HMR_1229 | 12-keto-LTB4 + H+ + NADH → 10,11-dihydro-12-oxo-LTB4 + NAD+ | mitochondria | 1.3.1.- | ENSFCAG00000004339 or ENSFCAG00000022122 or ENSFCAG00000031818 | 9862787, 8244977
HMR_1232 | 10,11-dihydro-12-oxo-LTB4 + H+ + NADPH → 10,11-dihydro-LTB4 + NADP+ | mitochondria | 1.1.1.184 | ENSFCAG00000009295 or ENSFCAG00000023641 or ENSFCAG00000025768 or ENSFCAG00000032402 or ENSFCAG00000035695 | 9862787, 8244977
HMR_1264 | 10,11-dihydro-LTB4-CoA + AMP + PPi ⇌ 10,11-dihydro-LTB4 + ATP + CoA | mitochondria | 6.2.1.3 | ENSFCAG00000003196 or ENSFCAG00000005085 or ENSFCAG00000005918 or ENSFCAG00000006754 or ENSFCAG00000011025 or ENSFCAG00000011809 or ENSFCAG00000012505 or ENSFCAG00000023079 or ENSFCAG00000029469 | 9784915
HMR_1281 | 10,11-dihydro-12-epi-LTB4 + NADP+ ⇌ 10,11-dihydro-12-oxo-LTB4 + H+ + NADPH | mitochondria | 1.1.1.184 | ENSFCAG00000009295 or ENSFCAG00000023641 or ENSFCAG00000025768 or ENSFCAG00000032402 or ENSFCAG00000035695 | -
Carbonyl Reductase (NADPH) | leukotriene B4 + NADP+ → 12-keto-LTB4 + H+ + NADPH | mitochondria | 1.1.1.184 | ENSFCAG00000009295 or ENSFCAG00000023641 or ENSFCAG00000025768 or ENSFCAG00000032402 or ENSFCAG00000035695 | 7929234, 1326548
HMR_1103 | leukotriene B4 + NAD+ → 12-keto-LTB4 + H+ + NADH | endoplasmic reticulum | 1.1.1.184 | ENSFCAG00000009295 or ENSFCAG00000023641 or ENSFCAG00000025768 or ENSFCAG00000032402 or ENSFCAG00000035695 | 9862787, 11368003, 9799565
HMR_1108 | 12-keto-LTB4 + H+ + NADPH + O2 → 12-oxo-20-hydroxy-LTB4 + H2O + NADP+ | endoplasmic reticulum | 1.14.13.30 | ENSFCAG00000008623 or ENSFCAG00000028754 or ENSFCAG00000048595 | 9799565, 9862787, 11368003
HMR_1110 | 12-oxo-20-hydroxy-LTB4 + H+ + NADPH + O2 → 12-oxo-20-dihydroxy-LTB4 + H2O + NADP+ | endoplasmic reticulum | 1.14.13.30 | ENSFCAG00000008623 or ENSFCAG00000028754 or ENSFCAG00000048595 | 9799565, 9862787, 11368003
HMR_1112 | 12-oxo-20-dihydroxy-LTB4 + H+ + NADPH + O2 → 12-oxo-20-trihydroxy-LTB4 + H2O + NADP+ | endoplasmic reticulum | 1.14.13.30 | ENSFCAG00000008623 or ENSFCAG00000028754 or ENSFCAG00000048595 | 9799565, 9862787, 11368003
HMR_1115 | 12-oxo-20-carboxy-LTB4 + H+ + H2O ⇌ 12-oxo-20-trihydroxy-LTB4 | endoplasmic reticulum | - | - | 9799565, 9862787, 11368003
HMR_1121 | 12-keto-LTB4 + GSH ⇌ 12-oxo-c-LTB3 | endoplasmic reticulum | 2.5.1.18 | ENSFCAG00000003961 or ENSFCAG00000004311 or ENSFCAG00000004759 or ENSFCAG00000006022 or ENSFCAG00000011729 or ENSFCAG00000015598 or ENSFCAG00000015599 or ENSFCAG00000025597 or ENSFCAG00000028794 or ENSFCAG00000030404 or ENSFCAG00000034807 or ENSFCAG00000036046 | 8244977
HMR_1105 | leukotriene B4 + NADP+ → 12-keto-LTB4 + H+ + NADPH | peroxisome | 1.1.1.184 | ENSFCAG00000009295 or ENSFCAG00000023641 or ENSFCAG00000025768 or ENSFCAG00000032402 or ENSFCAG00000035695 | 7929234, 1326548
HMR_1122 | 12-keto-LTB4 + GSH ⇌ 12-oxo-c-LTB3 | peroxisome | 2.5.1.18 | ENSFCAG00000003961 or ENSFCAG00000004311 or ENSFCAG00000004759 or ENSFCAG00000006022 or ENSFCAG00000011729 or ENSFCAG00000015598 or ENSFCAG00000015599 or ENSFCAG00000025597 or ENSFCAG00000028794 or ENSFCAG00000030404 or ENSFCAG00000034807 or ENSFCAG00000036046 | 8244977
HMR_1125 | 10,11-dihydro-12R-hydroxy-LTC4 + NADP+ ⇌ 12-oxo-c-LTB3 + H+ + NADPH | peroxisome | 1.1.1.184 | ENSFCAG00000009295 or ENSFCAG00000023641 or ENSFCAG00000025768 or ENSFCAG00000032402 or ENSFCAG00000035695 | 8244977
HMR_1230 | 12-keto-LTB4 + H+ + NADH → 10,11-dihydro-12-oxo-LTB4 + NAD+ | peroxisome | 1.3.1.- | ENSFCAG00000004339 or ENSFCAG00000022122 or ENSFCAG00000031818 | 9862787, 8244977
HMR_1233 | 10,11-dihydro-12-oxo-LTB4 + H+ + NADPH → 10,11-dihydro-LTB4 + NADP+ | peroxisome | 1.1.1.184 | ENSFCAG00000009295 or ENSFCAG00000023641 or ENSFCAG00000025768 or ENSFCAG00000032402 or ENSFCAG00000035695 | 9862787, 8244977
HMR_1266 | 10,11-dihydro-LTB4-CoA + AMP + PPi ⇌ 10,11-dihydro-LTB4 + ATP + CoA | peroxisome | 6.2.1.3 | ENSFCAG00000003196 or ENSFCAG00000005085 or ENSFCAG00000005918 or ENSFCAG00000006754 or ENSFCAG00000011025 or ENSFCAG00000011809 or ENSFCAG00000012505 or ENSFCAG00000023079 or ENSFCAG00000029469 | 9784915
HMR_1282 | 10,11-dihydro-12-epi-LTB4 + NADP+ ⇌ 10,11-dihydro-12-oxo-LTB4 + H+ + NADPH | peroxisome | 1.1.1.184 | ENSFCAG00000009295 or ENSFCAG00000023641 or ENSFCAG00000025768 or ENSFCAG00000032402 or ENSFCAG00000035695 | -
HMR_1106 | leukotriene B4 + NAD+ → 12-keto-LTB4 + H+ + NADH | peroxisome | 1.1.1.184 | ENSFCAG00000009295 or ENSFCAG00000023641 or ENSFCAG00000025768 or ENSFCAG00000032402 or ENSFCAG00000035695 | 9862787, 11368003, 9799565
HMR_1116 | 12-oxo-10,11-dihydro-20-COOH-LTB4 + NADP+ ⇌ 12-oxo-20-carboxy-LTB4 + H+ + NADPH | cytosol | 1.1.1.184 | ENSFCAG00000009295 or ENSFCAG00000023641 or ENSFCAG00000025768 or ENSFCAG00000032402 or ENSFCAG00000035695 | 8244977, 9862787
HMR_1117 | 12-oxo-10,11-dihydro-20-COOH-LTB4 + NADP+ ⇌ 12-oxo-20-carboxy-LTB4 + H+ + NADPH | endoplasmic reticulum | 1.1.1.184 | ENSFCAG00000009295 or ENSFCAG00000023641 or ENSFCAG00000025768 or ENSFCAG00000032402 or ENSFCAG00000035695 | 8244977, 9862787
Leukotriene-B4 20-Monooxygenase | H+ + leukotriene B4 + NADPH + O2 → 20-OH-LTB4 + H2O + NADP+ | mitochondria | 1.14.13.30 | ENSFCAG00000008623 or ENSFCAG00000028754 or ENSFCAG00000048595 | -
HMR_1130 | 20-OH-LTB4 + NAD+ ⇌ 20-oxo-LTB4 + H+ + NADH | mitochondria | 1.1.1.1 | ENSFCAG00000005005 or ENSFCAG00000005009 or ENSFCAG00000030205 or ENSFCAG00000030377 | 9862787, 11368003, 9799565
HMR_1133 | 20-COOH-LTB4 + 2 H+ + NADH ⇌ 20-oxo-LTB4 + H2O + NAD+ | mitochondria | 1.2.1.3 | ENSFCAG00000002741 or ENSFCAG00000004312 or ENSFCAG00000022000 or ENSFCAG00000025303 or ENSFCAG00000031152 | 9799565, 9862787, 11368003
HMR_1128 | H+ + leukotriene B4 + NADPH + O2 → 20-OH-LTB4 + H2O + NADP+ | endoplasmic reticulum | 1.14.13.30 | ENSFCAG00000008623 or ENSFCAG00000028754 or ENSFCAG00000048595 | -
HMR_1131 | 20-OH-LTB4 + NAD+ ⇌ 20-oxo-LTB4 + H+ + NADH | endoplasmic reticulum | 1.1.1.1 | ENSFCAG00000005005 or ENSFCAG00000005009 or ENSFCAG00000030205 or ENSFCAG00000030377 | 9862787, 11368003, 9799565
HMR_1134 | 20-COOH-LTB4 + 2 H+ + NADH ⇌ 20-oxo-LTB4 + H2O + NAD+ | endoplasmic reticulum | 1.2.1.3 | ENSFCAG00000002741 or ENSFCAG00000004312 or ENSFCAG00000022000 or ENSFCAG00000025303 or ENSFCAG00000031152 | 9799565, 9862787, 11368003
HMR_1136 | 20-dihydroxy-LTB4 ⇌ 20-oxo-LTB4 + H2O | endoplasmic reticulum | - | - | 9799565, 9862787, 11368003
HMR_1138 | 20-OH-LTB4 + H+ + NADPH + O2 → 20-dihydroxy-LTB4 + H2O + NADP+ | endoplasmic reticulum | 1.14.13.30 | ENSFCAG00000008623 or ENSFCAG00000028754 or ENSFCAG00000048595 | 9799565, 9862787, 11368003
HMR_1140 | 20-dihydroxy-LTB4 + H+ + NADPH + O2 → 20-trihydroxy-LTB4 + H2O + NADP+ | endoplasmic reticulum | 1.14.13.30 | ENSFCAG00000008623 or ENSFCAG00000028754 or ENSFCAG00000048595 | 9799565, 9862787, 11368003
HMR_1142 | 20-COOH-LTB4 + H+ + H2O ⇌ 20-trihydroxy-LTB4 | endoplasmic reticulum | - | - | 9799565, 9862787, 11368003
HMR_1146 | 5-oxo-6-trans-LTB4 + H+ + NADPH ⇌ 6-trans-LTB4 + NADP+ | cytosol | 1.1.1.184 | ENSFCAG00000009295 or ENSFCAG00000023641 or ENSFCAG00000025768 or ENSFCAG00000032402 or ENSFCAG00000035695 | 9694844
HMR_1147 | 5-oxo-6-trans-LTB4 + H+ + NADPH ⇌ 6-trans-LTB4 + NADP+ | mitochondria | 1.1.1.184 | ENSFCAG00000009295 or ENSFCAG00000023641 or ENSFCAG00000025768 or ENSFCAG00000032402 or ENSFCAG00000035695 | 9694844
HMR_1148 | 5-oxo-6-trans-LTB4 + H+ + NADPH ⇌ 6-trans-LTB4 + NADP+ | peroxisome | 1.1.1.184 | ENSFCAG00000009295 or ENSFCAG00000023641 or ENSFCAG00000025768 or ENSFCAG00000032402 or ENSFCAG00000035695 | 9694844
HMR_1149 | 5-oxo-6-trans-LTB4 + H+ + NADPH ⇌ 6,7-dihydro-5-oxo-LTB4 + NADP+ | cytosol | - | ENSFCAG00000000344 or ENSFCAG00000002762 or ENSFCAG00000007168 or ENSFCAG00000008557 or ENSFCAG00000008623 or ENSFCAG00000011145 or ENSFCAG00000013094 or ENSFCAG00000013762 or ENSFCAG00000015335 or ENSFCAG00000023135 or ENSFCAG00000023859 or ENSFCAG00000026110 or ENSFCAG00000027930 or ENSFCAG00000033530 or ENSFCAG00000040403 or ENSFCAG00000040455 or ENSFCAG00000042155 or ENSFCAG00000043102 or ENSFCAG00000046713 or ENSFCAG00000047986 or ENSFCAG00000048595 | -
HMR_1153 | 6,7-dihydro-5-oxo-LTB4 + H+ + NADPH ⇌ 6,7-dihydro-LTB4 + NADP+ | cytosol | 1.14.14.1 | ENSFCAG00000000344 or ENSFCAG00000002762 or ENSFCAG00000007168 or ENSFCAG00000008557 or ENSFCAG00000008623 or ENSFCAG00000011145 or ENSFCAG00000013094 or ENSFCAG00000013762 or ENSFCAG00000015335 or ENSFCAG00000023135 or ENSFCAG00000023859 or ENSFCAG00000026110 or ENSFCAG00000027930 or ENSFCAG00000033530 or ENSFCAG00000040403 or ENSFCAG00000040455 or ENSFCAG00000042155 or ENSFCAG00000043102 or ENSFCAG00000046713 or ENSFCAG00000047986 or ENSFCAG00000048595 | 9694844
HMR_1157 | 5-oxo-12(R)-hydroxy-eicosa-(8E,10E,14Z)-trienoyl-CoA + AMP + PPi ⇌ 6,7-dihydro-5-oxo-LTB4 + ATP + CoA | cytosol | 6.2.1.3 | ENSFCAG00000003196 or ENSFCAG00000005085 or ENSFCAG00000005918 or ENSFCAG00000006754 or ENSFCAG00000011025 or ENSFCAG00000011809 or ENSFCAG00000012505 or ENSFCAG00000023079 or ENSFCAG00000029469 | 9784915
HMR_1150 | 5-oxo-6-trans-LTB4 + H+ + NADPH ⇌ 6,7-dihydro-5-oxo-LTB4 + NADP+ | mitochondria | - | ENSFCAG00000000344 or ENSFCAG00000002762 or ENSFCAG00000007168 or ENSFCAG00000008557 or ENSFCAG00000008623 or ENSFCAG00000011145 or ENSFCAG00000013094 or ENSFCAG00000013762 or ENSFCAG00000015335 or ENSFCAG00000023135 or ENSFCAG00000023859 or ENSFCAG00000026110 or ENSFCAG00000027930 or ENSFCAG00000033530 or ENSFCAG00000040403 or ENSFCAG00000040455 or ENSFCAG00000042155 or ENSFCAG00000043102 or ENSFCAG00000046713 or ENSFCAG00000047986 or ENSFCAG00000048595 | -
HMR_1154 | 6,7-dihydro-5-oxo-LTB4 + H+ + NADPH ⇌ 6,7-dihydro-LTB4 + NADP+ | mitochondria | 1.14.14.1 | ENSFCAG00000000344 or ENSFCAG00000002762 or ENSFCAG00000007168 or ENSFCAG00000008557 or ENSFCAG00000008623 or ENSFCAG00000011145 or ENSFCAG00000013094 or ENSFCAG00000013762 or ENSFCAG00000015335 or ENSFCAG00000023135 or ENSFCAG00000023859 or ENSFCAG00000026110 or ENSFCAG00000027930 or ENSFCAG00000033530 or ENSFCAG00000040403 or ENSFCAG00000040455 or ENSFCAG00000042155 or ENSFCAG00000043102 or ENSFCAG00000046713 or ENSFCAG00000047986 or ENSFCAG00000048595 | 9694844
HMR_1158 | 5-oxo-12(R)-hydroxy-eicosa-(8E,10E,14Z)-trienoyl-CoA + AMP + PPi ⇌ 6,7-dihydro-5-oxo-LTB4 + ATP + CoA | mitochondria | 6.2.1.3 | ENSFCAG00000003196 or ENSFCAG00000005085 or ENSFCAG00000005918 or ENSFCAG00000006754 or ENSFCAG00000011025 or ENSFCAG00000011809 or ENSFCAG00000012505 or ENSFCAG00000023079 or ENSFCAG00000029469 | 9784915
HMR_1151 | 5-oxo-6-trans-LTB4 + H+ + NADPH ⇌ 6,7-dihydro-5-oxo-LTB4 + NADP+ | endoplasmic reticulum | - | ENSFCAG00000000344 or ENSFCAG00000002762 or ENSFCAG00000007168 or ENSFCAG00000008557 or ENSFCAG00000008623 or ENSFCAG00000011145 or ENSFCAG00000013094 or ENSFCAG00000013762 or ENSFCAG00000015335 or ENSFCAG00000023135 or ENSFCAG00000023859 or ENSFCAG00000026110 or ENSFCAG00000027930 or ENSFCAG00000033530 or ENSFCAG00000040403 or ENSFCAG00000040455 or ENSFCAG00000042155 or ENSFCAG00000043102 or ENSFCAG00000046713 or ENSFCAG00000047986 or ENSFCAG00000048595 | -
HMR_1155 | 6,7-dihydro-5-oxo-LTB4 + H+ + NADPH ⇌ 6,7-dihydro-LTB4 + NADP+ | endoplasmic reticulum | 1.14.14.1 | ENSFCAG00000000344 or ENSFCAG00000002762 or ENSFCAG00000007168 or ENSFCAG00000008557 or ENSFCAG00000008623 or ENSFCAG00000011145 or ENSFCAG00000013094 or ENSFCAG00000013762 or ENSFCAG00000015335 or ENSFCAG00000023135 or ENSFCAG00000023859 or ENSFCAG00000026110 or ENSFCAG00000027930 or ENSFCAG00000033530 or ENSFCAG00000040403 or ENSFCAG00000040455 or ENSFCAG00000042155 or ENSFCAG00000043102 or ENSFCAG00000046713 or ENSFCAG00000047986 or ENSFCAG00000048595 | 9694844

Subsystem: Leukotriene metabolism